Lysine biosynthesis - Halogeometricum borinquense
KEGG pathway hbo00300
Organism: Halogeometricum borinquense (Prokaryotes > Archaea > Methanobacteriota > Halogeometricum)
Derived from the reference map by orthology, which does not show that the pathway is active here.
Class: Metabolism > Amino acid metabolism

Lysine biosynthesis, succinyl-DAP pathway, aspartate => lysine (module M00016, partly present):
(1) L-Aspartate => 4-Phospho-L-aspartate. ATP + L-Aspartate <=> ADP + 4-Phospho-L-aspartate (R00480, EC 2.7.2.4). Catalysed by aspartate kinase: Hbor_02150.
(2) 4-Phospho-L-aspartate => L-Aspartate 4-semialdehyde. L-Aspartate 4-semialdehyde + Orthophosphate + NADP+ <=> 4-Phospho-L-aspartate + NADPH + H+ (R02291, EC 1.2.1.11). Catalysed by aspartate-semialdehyde dehydrogenase: Hbor_11210.
(3) L-Aspartate 4-semialdehyde => (2S,4S)-4-Hydroxy-2,3,4,5-tetrahydrodipicolinate. L-Aspartate 4-semialdehyde + Pyruvate <=> (2S,4S)-4-Hydroxy-2,3,4,5-tetrahydrodipicolinate + H2O (R10147, EC 4.3.3.7). Catalysed by 4-hydroxy-tetrahydrodipicolinate synthase: Hbor_04930, Hbor_22900.
(4) (2S,4S)-4-Hydroxy-2,3,4,5-tetrahydrodipicolinate => 2,3,4,5-Tetrahydrodipicolinate. 2,3,4,5-Tetrahydrodipicolinate + NAD+ + H2O <=> (2S,4S)-4-Hydroxy-2,3,4,5-tetrahydrodipicolinate + NADH + H+ (R04198, EC 1.17.1.8). Catalysed by 4-hydroxy-tetrahydrodipicolinate reductase: Hbor_22890. Alternatively: 2,3,4,5-Tetrahydrodipicolinate + NADP+ + H2O <=> (2S,4S)-4-Hydroxy-2,3,4,5-tetrahydrodipicolinate + NADPH + H+ (R04199, EC 1.17.1.8). Catalysed by 4-hydroxy-tetrahydrodipicolinate reductase: Hbor_22890.
(5) 2,3,4,5-Tetrahydrodipicolinate => N-Succinyl-2-L-amino-6-oxoheptanedioate. Succinyl-CoA + 2,3,4,5-Tetrahydrodipicolinate + H2O <=> CoA + N-Succinyl-2-L-amino-6-oxoheptanedioate (R04365, EC 2.3.1.117). Catalysed by 2,3,4,5-tetrahydropyridine-2,6-dicarboxylate N-succinyltransferase: Hbor_22880.
(6) N-Succinyl-2-L-amino-6-oxoheptanedioate <=> N-Succinyl-LL-2,6-diaminoheptanedioate. Reaction R04475. No gene is listed for this step.
(7) N-Succinyl-LL-2,6-diaminoheptanedioate => LL-2,6-Diaminoheptanedioate. N-Succinyl-LL-2,6-diaminoheptanedioate + H2O <=> Succinate + LL-2,6-Diaminoheptanedioate (R02734, EC 3.5.1.18). Catalysed by succinyl-diaminopimelate desuccinylase: Hbor_22850.
(8) LL-2,6-Diaminoheptanedioate <=> meso-2,6-Diaminoheptanedioate (R02735, EC 5.1.1.7). Catalysed by diaminopimelate epimerase: Hbor_22860.
(9) meso-2,6-Diaminoheptanedioate => L-Lysine. meso-2,6-Diaminoheptanedioate <=> L-Lysine + CO2 (R00451, EC 4.1.1.20). Catalysed by diaminopimelate decarboxylase: Hbor_22870.

Lysine biosynthesis, mediated by LysW, 2-aminoadipate => lysine (module M00031, partly present):
(1) L-2-Aminoadipate => LysW-gamma-L-alpha-aminoadipate. Reaction R09775. No gene is listed for this step.
(2) LysW-gamma-L-alpha-aminoadipate => LysW-gamma-L-alpha-aminoadipyl 6-phosphate. LysW-gamma-L-alpha-aminoadipate + ATP <=> LysW-gamma-L-alpha-aminoadipyl 6-phosphate + ADP (R09776, EC 2.7.2.17). Catalysed by [amino group carrier protein]-L-2-aminoadipate/L-glutamate 6-kinase: N2-acetyl-L-aminoadipate kinase (Hbor_01750).
(3) LysW-gamma-L-alpha-aminoadipyl 6-phosphate => LysW-gamma-L-alpha-aminoadipate 6-semialdehyde. LysW-gamma-L-alpha-aminoadipyl 6-phosphate + NADPH + H+ <=> LysW-gamma-L-alpha-aminoadipate 6-semialdehyde + NADP+ + Orthophosphate (R09777, EC 1.2.1.103). Catalysed by [amino group carrier protein]-6-phospho-L-2-aminoadipate/5-phospho-L-glutamate reductase: Hbor_01740.
(4) LysW-gamma-L-alpha-aminoadipate 6-semialdehyde => LysW-gamma-L-lysine. LysW-gamma-L-alpha-aminoadipate 6-semialdehyde + L-Glutamate <=> LysW-gamma-L-lysine + 2-Oxoglutarate (R09778, EC 2.6.1.118). Catalysed by [amino-group carrier protein]-gamma-(L-lysyl/L-ornithyl)-L-glutamate aminotransferase: Hbor_01760.
(5) LysW-gamma-L-lysine => L-Lysine. LysW-gamma-L-lysine + H2O <=> L-Lysine + alpha-Aminoadipate carrier protein LysW (R09779, EC 3.5.1.130). Catalysed by [amino group carrier protein]-lysine/ornithine hydrolase: acetylornithine deacetylase (Hbor_01770).

Further reactions:
* L-Homoserine <=> L-Aspartate 4-semialdehyde. L-Homoserine + NAD+ <=> L-Aspartate 4-semialdehyde + NADH + H+ (R01773, EC 1.1.1.3). Catalysed by homoserine dehydrogenase: Hbor_28120.
* L-Homoserine <=> L-Aspartate 4-semialdehyde. L-Homoserine + NADP+ <=> L-Aspartate 4-semialdehyde + NADPH + H+ (R01775, EC 1.1.1.3). Catalysed by homoserine dehydrogenase: Hbor_28120.

Other genes on the map:
* Hbor_01720: lysine biosynthesis protein LysW [K05826]
